Organism: Durio zibethinus
Source: MapMan bin assignment (PLAZA 5.0)

Catalytic component PP4c (3):
Duzib170G0564, Duzib213G0191, Duzib268G1241

Regulatory component PP4R2L (1):
Duzib211G0044

Regulatory component PP4R3 (3):
Duzib052G0636, Duzib151G0543, Duzib212G0980

MapMan bin: Protein modification > phosphorylation > protein serine/threonine phosphatase superfamily > PPP Fe-Zn-dependent phosphatase families > PP4-class phosphatase complex
Identifier: 18.4.25.1.3
Parent bin: Protein modification > phosphorylation > protein serine/threonine phosphatase superfamily > PPP Fe-Zn-dependent phosphatase families
Child terms with annotated genes: Protein modification > phosphorylation > protein serine/threonine phosphatase superfamily > PPP Fe-Zn-dependent phosphatase families > PP4-class phosphatase complex > catalytic component PP4c (3); Protein modification > phosphorylation > protein serine/threonine phosphatase superfamily > PPP Fe-Zn-dependent phosphatase families > PP4-class phosphatase complex > regulatory component PP4R2L (1); Protein modification > phosphorylation > protein serine/threonine phosphatase superfamily > PPP Fe-Zn-dependent phosphatase families > PP4-class phosphatase complex > regulatory component PP4R3 (3)
